fatty acid β-oxidation II (peroxisome)

Organism: Capsicum annuum
Source: CannuumCyc enzyme list, placed on PMN pathways by enzyme name (computationally predicted pathway/genome database)

Identifier: PWY-5136
Synonyms: fatty acid β-oxidation II (plants)
Pathway class: Fatty Acid Degradation
Part of: superpathway of glyoxylate cycle and fatty acid degradation
Linked pathways: a (2E)-2-enoyl-CoA -> fatty acid β-oxidation III (unsaturated, odd number); a 2,3,4-saturated (3S)-3-hydroxyacyl-CoA -> unsaturated, even numbered fatty acid β-oxidation
Evidence in the reference record: computational

Summary (from the reference record of this pathway):
The major site for fatty acid β-oxidation in animal cells is the mitochondrion. In plant cells, on the other side, the major sites are the peroxisome and glyoxysome (a specialized peroxisome found only in germinating seeds). The mitochondrion is also active, but is most likely reponsible only for degradation of branched-chain fatty acids. Another major difference lies in the structure of the enzymes. In animal mitochondria each enzyme of β-oxidation is a separate soluble protein. In contrast, plant peroxisomes and glyoxysomes contain multifunctional proteins (MFP) that catalyze multiple steps of the pathway. The main biochemical difference between the animal and bacterial β-oxidation pathway (see fatty acid β-oxidation I (generic)) and the plant peroxisomal counterpart lies in the first step, which converts an acyl-CoA to a (2E)-2-enoyl-CoA. In bacteria or animal mitochondria, this reaction is catalyzed by acyl-CoA dehydrogenase. The electrons removed by the oxidation pass through the respiratory chain to oxygen, generating water as the final product. In plant peroxisomes, this reaction is catalyzed by short-chain acyl-CoA oxidase. The electrons pass directly to oxygen and produce hydrogen peroxide, which is immediately cleaved by peroxisomal catalases. It is still debated whether fatty acids are activated to acyl-CoAs prior or after their transportation into peroxisomes. Two peroxisomal acyl-CoA synthetases have been recently identified and characterized from Arabidopsis thaliana [PMID 12366803]. Both enzymes are able to activate the full spectrum of fatty acids naturally found in the seed, and both genes are strongly induced during seed germination. These observations suggest that the two peroxisomal enzymes are involved in the fatty acid β-oxidation pathway.

Reactions in order:
1. a 2,3,4-saturated fatty acid + coenzyme A + ATP => a 2,3,4-saturated fatty acyl CoA + diphosphate + AMP (EC 6.2.1; ACYLCOASYN-RXN)
   no enzyme is linked to this step in the database
2. a 2,3,4-saturated fatty acyl CoA + dioxygen => a (2E)-2-enoyl-CoA + hydrogen peroxide (EC 1.3.3.6; RXN-11026)
   enzyme: acyl-CoA oxidase, encoded by CA10g02780, CA10g02790, CA10g02800, CA10g02810, CA10g11100, CA10g13220, CA12g09750, CA01g05710, CA01g05720
3. a (2E)-2-enoyl-CoA + H2O <=> a 2,3,4-saturated (3S)-3-hydroxyacyl-CoA (EC 4.2.1.17; ENOYL-COA-HYDRAT-RXN)
   enzyme: enoyl-CoA hydratase, encoded by CA12g11190, CA12g21400, CA00g32500, CA01g13790, CA06g00450, CA01g18460, CA01g26990, CA01g27020, CA00g82950, CA00g89060, CA03g08220, CA05g05490, CA08g06060, CA08g17800
4. a 2,3,4-saturated (3S)-3-hydroxyacyl-CoA + NAD+ <=> a 2,3,4-saturated 3-oxoacyl-CoA + NADH + H+ (EC 1.1.1.35; OHACYL-COA-DEHYDROG-RXN)
   enzyme: 3-hydroxyacyl-CoA dehydrogenase, encoded by CA12g11190, CA12g21400, CA06g00450, CA01g18460, CA00g82950, CA00g89060, CA08g06060
5. a 2,3,4-saturated 3-oxoacyl-CoA + coenzyme A => a 2,3,4-saturated fatty acyl CoA + acetyl-CoA (EC 2.3.1.16; KETOACYLCOATHIOL-RXN)
   enzyme: Acetyl-CoA C-acyltransferase, encoded by CA03g02190, CA03g20200

Genes (25): CA10g02780, CA10g02790, CA10g02800, CA10g02810, CA10g11100, CA10g13220, CA12g09750, CA01g05710, CA01g05720, CA12g11190, CA12g21400, CA00g32500, CA01g13790, CA06g00450, CA01g18460, CA01g26990, CA01g27020, CA00g82950, CA00g89060, CA03g08220, CA05g05490, CA08g06060, CA08g17800, CA03g02190, CA03g20200
